A KEGG organism pathway
Organism: Thermotoga sp. RQ2 (Prokaryotes > Bacteria > Thermotogota > Thermotoga)
Projected from a reference pathway through KEGG orthologs, so not all of it need apply to this organism.

[Reactions]
- D-Glucose 1-phosphate => dTDP-glucose. dTTP + D-Glucose 1-phosphate <=> Diphosphate + dTDP-glucose (R02328, EC 2.7.7.24). Catalysed by glucose-1-phosphate thymidylyltransferase: TRQ2_0065, TRQ2_0303.
- dTDP-glucose => dTDP-4-oxo-6-deoxy-D-glucose. dTDP-glucose <=> dTDP-4-oxo-6-deoxy-D-glucose + H2O (R06513, EC 4.2.1.46). Catalysed by dTDP-glucose 4,6-dehydratase: TRQ2_0305.

This pathway is Acarbose and validamycin biosynthesis - Thermotoga sp. RQ2.
KEGG pathway trq00525
Class: Metabolism > Biosynthesis of other secondary metabolites
